Organism: Chryseobacterium nematophagum. Proteins placed by automatic annotation (unreviewed entries).

Sub-pathway: (S)-dihydroorotate from bicarbonate
Step 1 of 3: carbamoyl-phosphate synthase (glutamine-hydrolyzing) (EC 6.3.5.5); glutaminase (EC 3.5.1.2). Genes: carA (D1632_09500, A0A3M7LCM8)
  hydrogencarbonate + L-glutamine + 2 ATP + H2O = carbamoyl phosphate + L-glutamate + 2 ADP + phosphate + 2 H(+) [RHEA:18633]
  L-glutamine + H2O = L-glutamate + NH4(+) [RHEA:15889]
Step 1 of 3: carbamoyl-phosphate synthase (glutamine-hydrolyzing) (EC 6.3.5.5); carbamoyl-phosphate synthase (ammonia) (EC 6.3.4.16). Genes: carB (D1632_09510, A0A3M7LBB9)
  hydrogencarbonate + L-glutamine + 2 ATP + H2O = carbamoyl phosphate + L-glutamate + 2 ADP + phosphate + 2 H(+) [RHEA:18633]
  hydrogencarbonate + NH4(+) + 2 ATP = carbamoyl phosphate + 2 ADP + phosphate + 2 H(+) [RHEA:18029]
Step 2 of 3: aspartate carbamoyltransferase (EC 2.1.3.2). Genes: pyrB (D1632_09495, A0A3M7LCR2)
  carbamoyl phosphate + L-aspartate = N-carbamoyl-L-aspartate + phosphate + H(+) [RHEA:20013]

Sub-pathway: orotate from (S)-dihydroorotate (quinone route)
Step 1 of 1: dihydroorotate dehydrogenase (quinone) (EC 1.3.5.2). Genes: pyrD (D1632_02985, A0A3M7LGL4)
  (S)-dihydroorotate + a quinone = orotate + a quinol [RHEA:30187]

Sub-pathway: UMP from orotate
Step 1 of 2: orotate phosphoribosyltransferase (EC 2.4.2.10). Genes: pyrE (D1632_16645, A0A3M7L7F2)
  orotidine 5'-phosphate + diphosphate = orotate + 5-phospho-alpha-D-ribose 1-diphosphate [RHEA:10380]

Pathway: UMP biosynthesis via de novo pathway (pyrimidine metabolism) in Chryseobacterium nematophagum.
